MapMan bin: Redox homeostasis > thiol-based redox regulation
Species: Brachypodium distachyon
Database: MapMan bin assignment (PLAZA 5.0)
Identifier: 10.4
Parent bin: Redox homeostasis
Child terms with annotated genes: Redox homeostasis > thiol-based redox regulation > thioredoxin reductase activities (6); Redox homeostasis > thiol-based redox regulation > peroxiredoxin activities (7); Redox homeostasis > thiol-based redox regulation > thioredoxin activities (23); Redox homeostasis > thiol-based redox regulation > methionine sulfoxide reductase activities (6)

Redox homeostasis > thiol-based redox regulation > thioredoxin reductase activities (6):
Bradi3g00227, LOC100826761, LOC100829068, LOC100829876, LOC100832336, LOC100835702

Redox homeostasis > thiol-based redox regulation > peroxiredoxin activities (7):
LOC100823900, LOC100842398, LOC100832637, LOC100821892, LOC100844889, LOC100834317, LOC100845975

Redox homeostasis > thiol-based redox regulation > thioredoxin activities (23):
LOC100832744, LOC100825953, LOC100834089, LOC100826346, LOC100825204, LOC100841666, LOC100830706, LOC100828640, LOC100836870, LOC100826016, LOC104582621, LOC100826053, LOC100837204, LOC100821992, LOC100823775, LOC100843275, LOC104582636, LOC100825075, LOC100836377, LOC100823442, LOC100833847, LOC100825640, LOC100841918

Redox homeostasis > thiol-based redox regulation > methionine sulfoxide reductase activities (6):
- LOC100824310 (peptide methionine sulfoxide reductase A4, chloroplastic)
- LOC100832487 (peptide methionine sulfoxide reductase A5)
- LOC100822538 (peptide methionine sulfoxide reductase B5)
- LOC100831982 (peptide methionine sulfoxide reductase B5)
- LOC100823222 (peptide methionine sulfoxide reductase A2-1)
- LOC100824054 (peptide methionine sulfoxide reductase B1, chloroplastic)
